29729.t000063 targets
Ricinus communis, PlantRegMap

Method: promoter scan with the factor's binding motif, no further support

Genes with the motif in their promoter (194):
57404.t000002 30189.t000009 29751.t000086 30256.t000002 29842.t000041 46860.t000001 32236.t000001 30055.t000030 30170.t000425 30174.t000099 55879.t000003 47909.t000001 31118.t000001 29908.t000034 30131.t000367 29929.t000104 30131.t000411 30138.t000071 29908.t000241 36583.t000001 30076.t000116 29761.t000020 53765.t000001 38068.t000001 35317.t000001
29636.t000008 29692.t000005 27935.t000002 30170.t000654 30099.t000002 30169.t000284 30170.t000186 28996.t000001 30143.t000040 29666.t000045 35256.t000002 29842.t000174 53907.t000001 29994.t000017 30147.t000657 29842.t000161 29912.t000200 30138.t000186 43571.t000001 30287.t000001 30147.t000772 29864.t000060 29827.t000044 30076.t000153 31051.t000001
28496.t000001 34330.t000001 30170.t000657 30147.t000034 29983.t000076 50997.t000002 29739.t000113 29797.t000016 30174.t000265 41490.t000001 31478.t000003 30076.t000193 30026.t000003 45650.t000001 30190.t000442 55305.t000001 29646.t000014 29780.t000064 27675.t000006 29726.t000017 29603.t000011 31127.t000001 30115.t000037 30115.t000032 29908.t000061
30147.t000090 31678.t000001 32949.t000002 27436.t000015 54160.t000001 29842.t000003 30039.t000006 29976.t000009 28842.t000037 30221.t000023 29844.t000015 30076.t000136 30208.t000005 30190.t000478 30138.t000205 29929.t000012 29794.t000064 30015.t000008 30185.t000024 30180.t000007 33161.t000002 30174.t000147 27923.t000002 37835.t000001 30123.t000001
35326.t000002 30174.t000266 29799.t000024 27623.t000006 51653.t000001 51023.t000001 29222.t000010 29690.t000001 28623.t000016 28226.t000007 27847.t000005 29815.t000023 29641.t000023 29593.t000005 55768.t000002 27561.t000002 30174.t000436 28119.t000002 30147.t000125 29889.t000130 30128.t000336 31678.t000002 30131.t000247 28675.t000003 28179.t000008
32769.t000001 32759.t000001 29634.t000071 27568.t000014 29904.t000014 30078.t000016 30147.t000234 31754.t000002 29651.t000015 59166.t000001 33925.t000002 28119.t000003 29648.t000082 33160.t000002 29740.t000017 29299.t000001 30170.t000621 31967.t000002 29745.t000020 28152.t000018 30147.t000364 46781.t000001 29636.t000024 30108.t000003 30174.t000174
30174.t000113 30170.t000143 29910.t000041 29983.t000108 30027.t000032 29989.t000016 30089.t000009 30190.t000335 30138.t000145 29828.t000005 29956.t000005 27571.t000001 29838.t000036 29629.t000031 29904.t000013 36940.t000002 29939.t000019 30078.t000050 29929.t000005 39114.t000001 29096.t000002 29747.t000005 30156.t000030 30174.t000288 29747.t000019
29854.t000005 29993.t000030 29900.t000021 29986.t000049 29910.t000022 29847.t000012 29685.t000006 37690.t000001 28065.t000001 29836.t000003 29666.t000054 27777.t000016 29908.t000207 30074.t000089 29889.t000124 30008.t000044 31754.t000001 33152.t000001 29910.t000046
